Monobactam biosynthesis - Gimesia aquarii
KEGG pathway gaw00261
Organism: Gimesia aquarii (Prokaryotes > Bacteria > Planctomycetota > Gimesia)
Derived from the reference map by orthology, which does not show that the pathway is active here.
Only part of this genome's gene assignments is listed here.
Class: Metabolism > Biosynthesis of other secondary metabolites

Monobactams are beta-lactam antibiotics containing a monocyclic beta-lactam nucleus, which is structurally different from penicillin and cephalosporin core structures with another fused ring. This diagram shows biosynthesis of nocardicin A, a naturally occurring monobactam, via the pentapeptide formed by condensation of L-4-hydroxyphenylglycine (L-pHPG), L-arginine and L-serine. Other naturally occurring monobactams are also shown but the biosynthetic pathway is not yet fully characterized. Sulfazecin and other 3-aminomonobactamic acid derivatives are derived from serine or threonine, and tabtoxinine-beta-lactam is a phytotoxin. Aztreonam, a synthetic monobactam originally isolated as SQ 26,180 from Chromobacterium violaceum, is the first clinically used monobactam.

## Reactions
- L-Aspartate => 4-Phospho-L-aspartate. ATP + L-Aspartate <=> ADP + 4-Phospho-L-aspartate (R00480, EC 2.7.2.4). Catalysed by aspartate kinase: lysC (V144x_34310).
- Sulfate => Adenylyl sulfate. ATP + Sulfate <=> Diphosphate + Adenylyl sulfate (R00529, EC 2.7.7.4). Catalysed by sulfate adenylyltransferase: sat (V144x_25370).
- Pyruvate + L-Aspartate 4-semialdehyde => (2S,4S)-4-Hydroxy-2,3,4,5-tetrahydrodipicolinate. L-Aspartate 4-semialdehyde + Pyruvate <=> (2S,4S)-4-Hydroxy-2,3,4,5-tetrahydrodipicolinate + H2O (R10147, EC 4.3.3.7). Catalysed by 4-hydroxy-tetrahydrodipicolinate synthase: dapA_4 (V144x_42010).
- (2S,4S)-4-Hydroxy-2,3,4,5-tetrahydrodipicolinate => 2,3,4,5-Tetrahydrodipicolinate. 2,3,4,5-Tetrahydrodipicolinate + NAD+ + H2O <=> (2S,4S)-4-Hydroxy-2,3,4,5-tetrahydrodipicolinate + NADH + H+ (R04198, EC 1.17.1.8). Catalysed by 4-hydroxy-tetrahydrodipicolinate reductase: dapB (V144x_52410).
- (2S,4S)-4-Hydroxy-2,3,4,5-tetrahydrodipicolinate => 2,3,4,5-Tetrahydrodipicolinate. 2,3,4,5-Tetrahydrodipicolinate + NADP+ + H2O <=> (2S,4S)-4-Hydroxy-2,3,4,5-tetrahydrodipicolinate + NADPH + H+ (R04199, EC 1.17.1.8). Catalysed by 4-hydroxy-tetrahydrodipicolinate reductase: dapB.

## Other genes on the map
- asd2 (V144x_36620): aspartate-semialdehyde dehydrogenase [K00133; EC 1.2.1.11]
